Glutathione metabolism in unclassified Prevotellaceae (metagenomic species pangenome msp_0547)
Subsystem of Gut microbiome atlas model msp_0547, a genome-scale metabolic model of unclassified Prevotellaceae (metagenomic species pangenome msp_0547). It holds 5 reactions.
The model file names no subsystems; reactions are grouped by the subsystem or pathway that their identifiers have in BiGG, VMH, KEGG or MetaCyc, so a group may be only a fragment of its pathway.

1. glutathione hydralase (periplasmic) (rxn00350), EC 2.3.2.2, 3.4.11.4
   H2O + GSH ⇌ L-Glutamate + Cys-Gly  (cytosol)

2. membrane alanyl aminopeptidase (rxn00650), EC 3.4.11.2, 3.4.11.1, 3.4.11.23, 3.4.13.3
   H2O + Cys-Gly ⇌ Glycine + L-Cysteine  (cytosol)

3. S-adenosylmethioninamine:cadaverine 3-aminopropyltransferase (rxn12049), EC 2.5.1.16
   S-Adenosylmethioninamine + Cadaverine → H+ + 5-Methylthioadenosine + Aminopropylcadaverine  (cytosol)

4. 2'-deoxyribonucleoside-diphosphate:tryparedoxin-disulfide (rxn12053), EC 1.17.4.1
   H2O + 2'-Deoxyribonucleoside diphosphate + Tryparedoxin disulfide → 2 H+ + Ribonucleoside diphosphate + Tryparedoxin  (cytosol)

5. 2'-deoxyribonucleoside-diphosphate:trypanothione-disulfide (rxn12054), EC 1.17.4.1
   TSH + Ribonucleoside diphosphate → H2O + TSST + 2'-Deoxyribonucleoside diphosphate  (cytosol)